Organism: Nitratifractor salsuginis DSM 16511. Proteins placed by automatic annotation (unreviewed entries).

Sub-pathway: D-glycero-alpha-D-manno-heptose 7-phosphate and D-glycero-beta-D-manno-heptose 7-phosphate from sedoheptulose 7-phosphate
Step 1 of 1: D-sedoheptulose-7-phosphate isomerase (EC 5.3.1.28). Genes: gmhA (Nitsa_1425, E6WZN3)
  2 D-sedoheptulose 7-phosphate = D-glycero-alpha-D-manno-heptose 7-phosphate + D-glycero-beta-D-manno-heptose 7-phosphate [RHEA:27489]

Pathway: D-glycero-D-manno-heptose 7-phosphate biosynthesis (carbohydrate biosynthesis) in Nitratifractor salsuginis DSM 16511.
